L-homocysteine biosynthesis in Kribbella steppae

Class: Amino-acid biosynthesis. Proteins placed by automatic annotation (unreviewed entries).

Sub-pathway: L-homocysteine from S-adenosyl-L-homocysteine
Step 1 of 1: adenosylhomocysteinase (EC 3.13.2.1). Genes: ahcY (EV652_119133, A0A4R2GZQ5)
  S-adenosyl-L-homocysteine + H2O = L-homocysteine + adenosine [RHEA:21708]
